Chromatin organisation > post-translational histone modification > histone deacetylation > HD1 histone deacetylase family > class-I histone deacetylase activities > SNL-HDA19 histone deacetylase complex > key scaffold component SNL
Salvia bowleyana, MapMan bin assignment (PLAZA 5.0)

Identifier: 12.3.2.1.1.2.2
Parent bin: Chromatin organisation > post-translational histone modification > histone deacetylation > HD1 histone deacetylase family > class-I histone deacetylase activities > SNL-HDA19 histone deacetylase complex

Genes assigned to this bin (5):
- SalBow1G0078
- SalBow1G7286
- SalBow2G0101
- SalBow2G1792
- SalBow8G2280
